Organism: Vigna angularis
Source: PlantRegMap
Method: promoter scan with the factor's binding motif, no further support

Genes with the motif in their promoter (1261):
Vang05g06350, Vang05g06440, Vang05g10420, Vang05g00180, Vang0022ss03720, Vang0070s00410, Vang09g03000, Vang02g01240, Vang03g05230, Vang0063ss01090, Vang04g09700, Vang11g00360, Vang0134s00600, Vang08g02500, Vang0340s00130, Vang11g05070, Vang0022ss03940, Vang03g17470, Vang04g13070, Vang0022ss00450, Vang0005s00930, Vang06g08990, Vang0058ss00780, Vang07g03440, Vang01g00300,
Vang04g08850, Vang01g18680, Vang0110s00380, Vang06g18260, Vang11g05200, Vang0627s00070, Vang0070s00180, Vang03g02170, Vang11g04280, Vang0276s00230, Vang06g00910, Vang0703s00030, Vang0164s00160, Vang0076s00040, Vang01g05960, Vang0022ss03230, Vang07g00950, Vang0174s00440, Vang03g10220, Vang04g08020, Vang07g05180, Vang05g09230, Vang0295s00030, Vang09g05320, Vang01g13170,
Vang04g17240, Vang0380s00030, Vang0021ss01000, Vang0256s00190, Vang0022ss01710, Vang01g03270, Vang01g18990, Vang02g08310, Vang06g08430, Vang0045ss00510, Vang06g20980, Vang09g05330, Vang0449s00050, Vang11g01460, Vang0058ss00160, Vang11g17540, Vang07g05760, Vang0250s00200, Vang0569s00070, Vang06g21640, Vang11g18050, Vang0304s00220, Vang02g11090, Vang0002ss00150, Vang10g03510,
Vang06g20140, Vang09g02160, Vang0022ss04660, Vang04g06760, Vang0010ss01270, Vang0052ss00140, Vang11g02530, Vang10g01170, Vang1002s00020, Vang01g09280, Vang04g11600, Vang04g15730, Vang06g15730, Vang01g05500, Vang05g09740, Vang03g00540, Vang0063ss00330, Vang04g13330, Vang0731s00040, Vang1927s00010, Vang0543s00040, Vang01g08190, Vang07g03050, Vang01g16680, Vang01g00080,
Vang06g14950, Vang2871s00010, Vang0364s00200, Vang01g06550, Vang05g04080, Vang11g01830, Vang0397s00160, Vang02g12030, Vang0017s00410, Vang04g08420, Vang11g06300, Vang01g02330, Vang0057s00130, Vang04g14570, Vang0402s00040, Vang0411s00100, Vang06g03960, Vang11g01690, Vang01g08650, Vang0309s00190, Vang11g13140, Vang0004ss00260, Vang0069ss00930, Vang0387s00230, Vang11g04140,
Vang0002ss01820, Vang08g04840, Vang11g17410, Vang0062ss00670, Vang01g07900, Vang04g08230, Vang02g14710, Vang0159s00090, Vang0397s00150, Vang02g14750, Vang09g08410, Vang04g10180, Vang0004ss00300, Vang03g02750, Vang06g08480, Vang0174s00430, Vang11g02660, Vang03g14730, Vang01g15250, Vang0578s00100, Vang0004ss00860, Vang01g16000, Vang0143s00190, Vang0189s00240, Vang0308s00010,
Vang08g02430, Vang0109s00480, Vang09g02480, Vang0084s00260, Vang2017s00010, Vang04g03370, Vang0149s00330, Vang01g08310, Vang0013ss00570, Vang09g03770, Vang02g13810, Vang05g08160, Vang0259s00150, Vang01g12790, Vang0197s00080, Vang0010ss00400, Vang1086s00020, Vang0156s00490, Vang07g03540, Vang04g12270, Vang03g06770, Vang06g19700, Vang0071ss00250, Vang08g05520, Vang05g01610,
Vang11g14670, Vang0205s00160, Vang0248s00120, Vang02g00690, Vang05g04010, Vang10g05440, Vang0121s00580, Vang01g16750, Vang07g08390, Vang0895s00010, Vang06g23550, Vang0087s00330, Vang05g06710, Vang10g05430, Vang01g03060, Vang01g01310, Vang0134s00390, Vang01g03940, Vang04g09420, Vang01g13110, Vang01g05840, Vang0057s00220, Vang0562s00050, Vang01g00830, Vang0022ss02090,
Vang07g00540, Vang03g08070, Vang03g06270, Vang03g12570, Vang05g03360, Vang11g10720, Vang0076s00250, Vang10g03770, Vang04g04460, Vang04g03700, Vang01g17500, Vang0990s00050, Vang07g01260, Vang08g05050, Vang06g25520, Vang0103s00350, Vang08g03240, Vang06g25160, Vang0029ss00630, Vang0994s00040, Vang0039ss01140, Vang06g06510, Vang05g02760, Vang0039ss01370, Vang08g02460,
Vang06g07890, Vang07g02070, Vang07g04670, Vang01g01840, Vang0082s00100, Vang11g06800, Vang11g00190, Vang07g03200, Vang06g15540, Vang02g06880, Vang07g05640, Vang0005s01100, Vang10g04340, Vang11g06290, Vang04g14380, Vang0022ss02050, Vang06g22660, Vang06g11290, Vang0145s00220, Vang0229s00170, Vang06g12100, Vang0276s00090, Vang04g12960, Vang07g04460, Vang06g00640,
Vang06g14690, Vang0063ss00870, Vang02g01210, Vang10g05760, Vang0184s00280, Vang11g02690, Vang10g00700, Vang01g01220, Vang0063ss00650, Vang1360s00010, Vang0654s00120, Vang03g00850, Vang0216s00220, Vang0404s00110, Vang11g12720, Vang0038s00270, Vang01g15930, Vang03g17400, Vang01g15310, Vang0715s00010, Vang01g12890, Vang06g25070, Vang11g03840, Vang03g15020, Vang0110s00450,
Vang06g07100, Vang0069ss01900, Vang0326s00040, Vang11g18060, Vang04g09240, Vang06g23340, Vang0155s00290, Vang0022ss01220, Vang10g01380, Vang0148s00270, Vang08g06610, Vang07g07870, Vang0934s00050, Vang11g09350, Vang06g09440, Vang09g05360, Vang07g04010, Vang0070s00510, Vang0203s00300, Vang06g22150, Vang0022ss02640, Vang04g15540, Vang11g04850, Vang0021ss00950, Vang0002ss01680,
Vang09g08760, Vang04g15600, Vang06g17270, Vang01g07470, Vang0057s00100, Vang06g23960, Vang1384s00010, Vang0847s00020, Vang08g05000, Vang07g04370, Vang10g07220, Vang03g15810, Vang04g15360, Vang0949s00030, Vang0203s00100, Vang0121s00490, Vang0002ss00630, Vang11g07650, Vang01g16430, Vang06g13570, Vang08g01360, Vang0021ss01040, Vang11g00220, Vang11g08270, Vang05g01730,
Vang0032ss01160, Vang11g15450, Vang0002ss01370, Vang04g05080, Vang09g01210, Vang0010ss02900, Vang01g18780, Vang01g17410, Vang01g11470, Vang0761s00010, Vang0419s00020, Vang06g08580, Vang10g05620, Vang11g02320, Vang0033ss00640, Vang0349s00140, Vang06g19480, Vang0617s00020, Vang11g14960, Vang0620s00040, Vang0010ss03160, Vang10g06080, Vang01g03220, Vang0236s00410, Vang09g04030,
Vang07g06250, Vang0069ss00790, Vang04g01280, Vang02g09800, Vang0033ss00080, Vang11g04300, Vang02g13580, Vang06g05170, Vang02g05020, Vang04g10380, Vang03g15060, Vang09g04920, Vang0112s00260, Vang11g15740, Vang0004ss00930, Vang03g02440, Vang0871s00030, Vang01g11580, Vang0216s00290, Vang0026ss00150, Vang06g03600, Vang0461s00050, Vang02g00680, Vang01g10710, Vang0276s00280,
Vang03g13320, Vang02g09040, Vang0216s00230, Vang08g02750, Vang0071ss00210, Vang1031s00030, Vang05g05170, Vang0010ss01520, Vang11g04990, Vang08g06440, Vang0145s00180, Vang0057ss00170, Vang0005s00780, Vang01g08050, Vang0021ss00160, Vang06g25450, Vang02g03490, Vang11g13970, Vang10g00410, Vang02g02290, Vang06g09850, Vang0017s00950, Vang0063ss00370, Vang0179s00130, Vang11g03210,
Vang04g04290, Vang08g03000, Vang06g14680, Vang11g15500, Vang03g15570, Vang07g01020, Vang09g00380, Vang11g16940, Vang07g00200, Vang01g00860, Vang0319s00150, Vang08g01510, Vang01g15160, Vang02g11980, Vang1066s00010, Vang06g17100, Vang07g04480, Vang02g10270, Vang0304s00160, Vang11g14260, Vang01g14590, Vang0002ss01160, Vang3044s00010, Vang01g07540, Vang07g05700,
Vang03g10500, Vang04g11340, Vang3113s00010, Vang05g02630, Vang0057ss01220, Vang06g11730, Vang0038s00150, Vang0697s00010, Vang01g16460, Vang0027ss00260, Vang0221s00230, Vang03g13340, Vang0763s00030, Vang0610s00030, Vang09g05290, Vang0063ss00520, Vang0999s00010, Vang06g13550, Vang03g13230, Vang05g00310, Vang0295s00230, Vang06g01310, Vang0578s00080, Vang0010ss03020, Vang0064ss00510,
Vang04g11100, Vang01g03090, Vang03g07920, Vang0746s00040, Vang06g09910, Vang09g00980, Vang04g16290, Vang0017s00620, Vang0039ss00540, Vang0262s00110, Vang04g05950, Vang0149s00150, Vang02g06760, Vang04g04770, Vang09g01140, Vang0029ss00060, Vang01g18870, Vang11g06010, Vang04g05720, Vang10g03860, Vang0972s00020, Vang11g02390, Vang0010ss01320, Vang0010ss00980, Vang0171s00050,
Vang0071ss00980, Vang09g04150, Vang0312s00050, Vang0393s00120, Vang04g00800, Vang0496s00030, Vang0376s00130, Vang10g04470, Vang0011ss00070, Vang01g04850, Vang0002ss01300, Vang02g07410, Vang05g02220, Vang0236s00170, Vang0013ss00900, Vang01g11170, Vang0692s00040, Vang09g07130, Vang0070s00220, Vang11g02250, Vang11g15520, Vang11g18990, Vang0134s00430, Vang02g15300, Vang0070s00630,
Vang02g03830, Vang0033ss01520, Vang08g00910, Vang01g14080, Vang05g08140, Vang0336s00160, Vang08g05850, Vang11g07570, Vang1028s00020, Vang04g10830, Vang0156s00590, Vang0380s00170, Vang11g10540, Vang0053ss00300, Vang0090s00070, Vang0026ss00360, Vang08g06400, Vang06g22810, Vang0039ss01500, Vang08g02520, Vang06g22880, Vang05g09310, Vang03g09010, Vang05g03760, Vang0057s00610,
Vang0730s00010, Vang03g04050, Vang07g01550, Vang0071ss01110, Vang0022ss01840, Vang01g14810, Vang05g08660, Vang03g08590, Vang0021ss02100, Vang03g12020, Vang06g08840, Vang11g00690, Vang0039ss01510, Vang01g05020, Vang0654s00070, Vang0159s00040, Vang06g25150, Vang0543s00090, Vang07g02180, Vang03g02430, Vang1233s00010, Vang01g17610, Vang0733s00030, Vang0190s00060, Vang02g04330,
Vang0171s00180, Vang0022ss01440, Vang04g08190, Vang0206s00170, Vang0137s00280, Vang11g03390, Vang0032ss01520, Vang0022ss01850, Vang11g07810, Vang0029ss00670, Vang06g20130, Vang07g01450, Vang0238s00050, Vang09g07000, Vang02g08120, Vang04g11520, Vang06g03540, Vang10g02190, Vang06g04560, Vang09g08920, Vang11g03610, Vang06g03200, Vang05g08980, Vang0236s00200, Vang0021ss02540,
Vang06g12790, Vang03g07620, Vang05g06100, Vang0109s00610, Vang0769s00010, Vang09g01630, Vang0022ss04510, Vang08g02020, Vang0010ss00490, Vang06g25580, Vang02g11360, Vang01g13760, Vang04g13090, Vang0272s00020, Vang06g15190, Vang05g10440, Vang0005s00060, Vang0184s00270, Vang07g03890, Vang0214s00140, Vang0661s00030, Vang0063ss01070, Vang0752s00050, Vang0021ss00170, Vang11g00290,
Vang04g09270, Vang01g05370, Vang0796s00010, Vang04g08710, Vang0126s00020, Vang0002ss02090, Vang04g10500, Vang06g09890, Vang02g08100, Vang06g16610, Vang04g03460, Vang09g05350, Vang0021ss00760, Vang02g05770, Vang0090s00280, Vang05g10630, Vang11g08140, Vang0203s00210, Vang02g10290, Vang0349s00150, Vang02g08350, Vang0374s00120, Vang06g07650, Vang11g17820, Vang06g10210,
Vang0864s00040, Vang0229s00050, Vang05g06980, Vang04g07860, Vang04g10260, Vang04g04300, Vang02g06300, Vang0039ss00360, Vang04g04700, Vang11g03110, Vang03g08190, Vang01g06840, Vang04g05120, Vang07g06090, Vang0453s00170, Vang02g09950, Vang03g12690, Vang06g11030, Vang02g11450, Vang0393s00100, Vang06g17020, Vang0330s00050, Vang05g07070, Vang0674s00020, Vang0548s00010,
Vang05g03510, Vang07g02320, Vang08g04800, Vang05g04750, Vang01g15210, Vang08g01390, Vang0571s00060, Vang06g09700, Vang0057ss01430, Vang07g05920, Vang08g02140, Vang06g23880, Vang0155s00300, Vang03g13770, Vang0439s00060, Vang06g04090, Vang0029ss00830, Vang0027ss00590, Vang09g03060, Vang02g09600, Vang11g13860, Vang06g06750, Vang0039ss00180, Vang0236s00350, Vang06g09460,
Vang0039ss01610, Vang01g04430, Vang11g08960, Vang01g07450, Vang0697s00070, Vang02g06580, Vang0471s00100, Vang0444s00100, Vang06g23400, Vang0669s00030, Vang0578s00060, Vang02g10430, Vang11g07580, Vang06g22690, Vang02g08740, Vang0346s00130, Vang04g13140, Vang04g13200, Vang0013ss00330, Vang0041s00450, Vang10g02180, Vang0039ss01850, Vang03g17830, Vang0076s00500, Vang0039ss01820,
Vang0063ss00560, Vang01g10360, Vang0005s00750, Vang10g02260, Vang0010ss03220, Vang03g08180, Vang06g15560, Vang06g12110, Vang0533s00020, Vang07g00360, Vang0057ss00960, Vang0387s00090, Vang03g01570, Vang11g00650, Vang03g08850, Vang0027ss00420, Vang06g03530, Vang0032ss02450, Vang06g13260, Vang0387s00130, Vang08g01240, Vang01g04200, Vang06g04320, Vang0789s00080, Vang01g14630,
Vang06g24840, Vang1905s00010, Vang10g02240, Vang06g00880, Vang06g05950, Vang0076s00560, Vang11g04640, Vang0306s00060, Vang11g14620, Vang11g18540, Vang06g23080, Vang06g12400, Vang0510s00040, Vang05g01810, Vang01g15580, Vang0618s00020, Vang0155s00130, Vang03g16660, Vang11g17740, Vang01g01490, Vang0690s00010, Vang07g04120, Vang0387s00340, Vang11g12030, Vang08g00810,
Vang01g05770, Vang0312s00070, Vang06g13080, Vang04g14710, Vang0370s00030, Vang0082s00090, Vang02g09540, Vang07g07440, Vang0376s00010, Vang01g14650, Vang03g03490, Vang0076s00020, Vang06g18090, Vang0121s00760, Vang0110s00330, Vang03g00740, Vang0114s00460, Vang0004ss00920, Vang0156s00310, Vang01g13370, Vang02g14720, Vang0063ss00220, Vang02g10050, Vang07g04400, Vang11g06500,
Vang0045ss01510, Vang0032ss00530, Vang03g01080, Vang11g08380, Vang0010ss01930, Vang0204s00150, Vang0062ss00290, Vang0057ss00330, Vang04g08120, Vang0489s00050, Vang0236s00150, Vang11g01930, Vang03g12210, Vang0134s00100, Vang01g10500, Vang11g01170, Vang05g10390, Vang03g14990, Vang0045ss01540, Vang11g13910, Vang06g01550, Vang09g06840, Vang0286s00020, Vang10g03570, Vang02g14760,
Vang0538s00080, Vang02g10670, Vang01g05160, Vang0069ss00940, Vang02g03620, Vang06g10860, Vang0374s00020, Vang0057ss00250, Vang01g01660, Vang0064ss00360, Vang0335s00120, Vang11g09130, Vang0308s00190, Vang0010ss02800, Vang0076s00520, Vang06g07020, Vang0032ss00820, Vang02g09360, Vang11g13160, Vang0784s00040, Vang01g09850, Vang10g04220, Vang06g15770, Vang05g09530, Vang01g12480,
Vang02g10100, Vang1102s00020, Vang0022ss04590, Vang0654s00010, Vang04g05190, Vang0029ss00240, Vang03g09670, Vang0623s00150, Vang02g06020, Vang0978s00010, Vang0057ss01120, Vang0847s00030, Vang0361s00100, Vang0109s00470, Vang03g00250, Vang01g18050, Vang0010ss02360, Vang01g09420, Vang04g02640, Vang0057ss01500, Vang0189s00180, Vang11g00740, Vang02g00250, Vang07g07030, Vang11g00040,
Vang0002ss00010, Vang0857s00040, Vang09g08660, Vang0022ss00870, Vang0364s00040, Vang06g24740, Vang0022ss01750, Vang02g06870, Vang0045ss00050, Vang10g05530, Vang08g06020, Vang10g02430, Vang0002ss02030, Vang11g03030, Vang0254s00240, Vang06g22630, Vang02g07570, Vang08g00130, Vang10g00390, Vang03g17480, Vang0330s00080, Vang09g08080, Vang08g01540, Vang0250s00160, Vang0775s00010,
Vang06g10820, Vang04g08800, Vang01g10720, Vang03g00430, Vang06g25570, Vang0002ss00920, Vang01g13100, Vang06g18510, Vang06g02940, Vang0346s00080, Vang0987s00010, Vang03g09870, Vang01g08060, Vang06g08760, Vang0200s00180, Vang03g16200, Vang01g06710, Vang01g15030, Vang0029ss00580, Vang0057ss01190, Vang06g03360, Vang0010ss00420, Vang01g13490, Vang0013ss00590, Vang05g03850,
Vang01g13810, Vang0312s00080, Vang0620s00010, Vang03g14430, Vang1701s00010, Vang01g07690, Vang05g01920, Vang0070s00060, Vang0273s00200, Vang0069ss00110, Vang0654s00020, Vang05g02650, Vang02g00990, Vang0149s00160, Vang0502s00040, Vang03g01660, Vang01g15900, Vang0109s00080, Vang06g14010, Vang07g08350, Vang06g05620, Vang04g12930, Vang0259s00110, Vang0304s00230, Vang04g14500,
Vang11g01820, Vang0103s00200, Vang0845s00030, Vang0148s00250, Vang11g13780, Vang04g00270, Vang02g07820, Vang02g05280, Vang11g17130, Vang0070s00040, Vang02g00780, Vang01g18690, Vang0004ss01060, Vang02g12300, Vang0039ss01110, Vang01g08160, Vang06g09500, Vang0654s00090, Vang0767s00040, Vang11g11600, Vang02g00110, Vang09g06620, Vang04g16860, Vang03g00440, Vang0026ss00290,
Vang05g08110, Vang0017s01150, Vang06g14510, Vang03g13500, Vang04g09550, Vang0045ss01360, Vang06g01070, Vang0112s00050, Vang11g07300, Vang01g19160, Vang0017s00310, Vang04g00690, Vang01g15360, Vang0189s00130, Vang09g09100, Vang0411s00070, Vang04g16270, Vang0057ss01450, Vang08g03360, Vang09g08720, Vang07g07010, Vang06g07960, Vang03g14300, Vang0057ss00040, Vang02g14740,
Vang0010ss03250, Vang11g08110, Vang0197s00140, Vang0134s00570, Vang06g01900, Vang01g12670, Vang11g14720, Vang0005s00640, Vang06g23310, Vang06g22420, Vang01g16200, Vang0021ss00740, Vang0255s00080, Vang0057ss00410, Vang07g06890, Vang03g03190, Vang0005s01390, Vang0010ss01200, Vang0892s00010, Vang10g01640, Vang06g22110, Vang10g04930, Vang0402s00130, Vang0278s00150, Vang05g02100,
Vang03g07000, Vang0182s00240, Vang01g19390, Vang08g01000, Vang05g00360, Vang05g09260, Vang07g00320, Vang0057ss00080, Vang06g00740, Vang0071ss00550, Vang01g08710, Vang09g06990, Vang05g06040, Vang0372s00100, Vang09g05050, Vang11g07290, Vang0263s00060, Vang0064ss00810, Vang0010ss01440, Vang0032ss00740, Vang05g08240, Vang0058ss00650, Vang06g19630, Vang0189s00260, Vang0236s00080,
Vang0045ss01140, Vang11g09090, Vang11g06760, Vang0039ss00670, Vang07g03670, Vang0022ss02720, Vang0021ss01480, Vang06g03950, Vang0617s00010, Vang04g06310, Vang0076s00320, Vang04g03620, Vang03g07980, Vang06g01540, Vang06g14360, Vang0112s00440, Vang0610s00010, Vang11g17260, Vang01g08560, Vang0021ss01660, Vang03g06590, Vang08g05060, Vang09g04250, Vang11g02720, Vang06g10390,
Vang02g01440, Vang03g13480, Vang04g04740, Vang10g01760, Vang2178s00010, Vang0002ss02100, Vang0932s00010, Vang03g12830, Vang02g04420, Vang06g07610, Vang02g04500, Vang03g09160, Vang01g04980, Vang0533s00060, Vang04g16150, Vang0032ss00040, Vang0968s00020, Vang05g02160, Vang0032ss00780, Vang06g25690, Vang06g25720, Vang11g06210, Vang0387s00360, Vang0934s00030, Vang03g15770,
Vang05g06650, Vang0162s00090, Vang09g08810, Vang0045ss01610, Vang05g07420, Vang07g00140, Vang06g03270, Vang01g06650, Vang08g06810, Vang11g17700, Vang0039ss00150, Vang0595s00030, Vang03g07050, Vang0134s00280, Vang01g09270, Vang04g05260, Vang0026ss00100, Vang06g01460, Vang02g11880, Vang0216s00400, Vang11g16600, Vang02g11610, Vang0172s00090, Vang0052ss00340, Vang05g07460,
Vang0577s00030, Vang0897s00070, Vang06g02800, Vang11g13850, Vang11g02700, Vang05g01360, Vang0472s00070, Vang03g04650, Vang0026ss00130, Vang0022ss03030, Vang01g03660, Vang0053ss00090, Vang02g02630, Vang08g01650, Vang0033ss01480, Vang03g10010, Vang05g09410, Vang11g13130, Vang0182s00010, Vang03g11690, Vang11g05810, Vang07g08130, Vang03g10760, Vang02g06640, Vang08g01120,
Vang04g13190, Vang0027ss00080, Vang03g14650, Vang01g09200, Vang0010ss02020, Vang09g05100, Vang04g15590, Vang03g01310, Vang01g12630, Vang06g01220, Vang01g11540, Vang05g03460, Vang0022ss02520, Vang0017s00500, Vang10g02820, Vang0312s00090, Vang0004ss00970, Vang01g06510, Vang0733s00080, Vang0016ss00070, Vang1010s00030, Vang0751s00040, Vang04g04200, Vang0002ss00370, Vang0045ss01400,
Vang0065s00570, Vang03g11500, Vang07g00680, Vang03g06360, Vang06g03320, Vang0268s00270, Vang10g01010, Vang03g07730, Vang0002ss02010, Vang0103s00100, Vang0022ss03910, Vang0179s00140, Vang06g12800, Vang0033ss00740, Vang11g08800, Vang0387s00260, Vang06g14630, Vang0615s00120, Vang06g01370, Vang11g16790, Vang02g01890, Vang0380s00190, Vang04g08610, Vang0002ss01620, Vang0121s00600,
Vang07g07930, Vang03g03620, Vang11g11520, Vang03g00630, Vang11g17550, Vang11g02500, Vang0279s00070, Vang2039s00010, Vang06g15670, Vang01g18670, Vang04g16730, Vang0002ss01400, Vang02g14640, Vang01g14320, Vang04g02650, Vang09g07650, Vang03g02680, Vang0045ss00180, Vang03g08830, Vang01g11560, Vang0010ss02030, Vang0800s00020, Vang06g04140, Vang05g06780, Vang10g04060,
Vang11g05020, Vang0053ss00160, Vang0987s00040, Vang06g10610, Vang06g19210, Vang05g07430, Vang0011ss00140, Vang2724s00010, Vang07g06830, Vang0134s00660, Vang06g18650, Vang01g00010, Vang11g04000, Vang04g14560, Vang05g10480, Vang09g00040, Vang07g07780, Vang03g12810, Vang0171s00260, Vang0002ss00890, Vang0032ss01710, Vang11g06850, Vang0197s00210, Vang01g05080, Vang0184s00040,
Vang02g03890, Vang06g10850, Vang0454s00130, Vang01g16370, Vang0062ss00750, Vang06g20040, Vang0228s00050, Vang0216s00260, Vang0033ss00110, Vang06g03860, Vang05g05820, Vang0450s00030, Vang05g06010, Vang0647s00050, Vang0189s00190, Vang03g14130, Vang06g06630, Vang05g03140, Vang01g13640, Vang0057s00520, Vang0062ss00260, Vang02g07840, Vang03g06180, Vang0045ss01740, Vang0071ss00540,
Vang07g02310, Vang0496s00070, Vang07g06290, Vang08g01400, Vang0005s01610, Vang0818s00040, Vang02g03380, Vang10g01590, Vang0045ss01050, Vang09g06630, Vang03g09690

Regulon: Vang03g02000 targets
